Pyrimidine metabolism - Candidatus Uabimicrobium helgolandensis
KEGG pathway uhl00240
Organism: Candidatus Uabimicrobium helgolandensis (Prokaryotes > Bacteria > Planctomycetota > Uabimicrobium)
The steps and any description are KEGG's general ones. This genome's genes are matched to them by orthology.
Class: Metabolism > Nucleotide metabolism

[Pyrimidine ribonucleotide biosynthesis, UMP => UDP/UTP,CDP/CTP (module M00052, complete in this genome)]
(1) UMP <=> UDP. ATP + UMP <=> ADP + UDP (R00158, EC 2.7.4.22). Catalysed by uridylate kinase: pyrH (UABHE_005819).
(2) UDP <=> UTP. ATP + UDP <=> ADP + UTP (R00156, EC 2.7.4.6). Catalysed by nucleoside-diphosphate kinase: ndk (UABHE_004604).
(3) UTP => CTP. ATP + UTP + Ammonia <=> ADP + Orthophosphate + CTP (R00571, EC 6.3.4.2). Catalysed by CTP synthase: UABHE_005113. Alternatively: ATP + UTP + L-Glutamine + H2O <=> ADP + Orthophosphate + CTP + L-Glutamate (R00573, EC 6.3.4.2). Catalysed by CTP synthase: UABHE_005113.
(4) CTP <=> CDP. ATP + CDP <=> ADP + CTP (R00570, EC 2.7.4.6). Catalysed by nucleoside-diphosphate kinase: ndk.

[Pyrimidine deoxyribonucleotide biosynthesis, UDP => dTTP (module M00938, partly present)]
(1) UDP => dUDP. Reaction R02018. No gene is listed for this step.
(2) dUDP <=> dUTP. ATP + dUDP <=> ADP + dUTP (R02331, EC 2.7.4.6). Catalysed by nucleoside-diphosphate kinase: ndk.
(3) dUTP => dUMP. dUTP + H2O <=> dUMP + Diphosphate (R02100, EC 3.6.1.23). Catalysed by dUTP diphosphatase: dut (UABHE_006013).
(4) dUMP => dTMP. 5,10-Methylenetetrahydrofolate + dUMP + NADPH + H+ <=> Tetrahydrofolate + dTMP + NADP+ (R06613, EC 2.1.1.148). Catalysed by thymidylate synthase (FAD): thyX (UABHE_006012).
(5) dTMP => dTDP. ATP + dTMP <=> ADP + dTDP (R02094, EC 2.7.4.9). Catalysed by dTMP kinase: tmk (UABHE_001076), UABHE_004055.
(6) dTDP <=> dTTP. ATP + dTDP <=> ADP + dTTP (R02093, EC 2.7.4.6). Catalysed by nucleoside-diphosphate kinase: ndk.

[Further reactions]
5,6-Dihydrouracil <=> 3-Ureidopropionate. 5,6-Dihydrouracil + H2O <=> 3-Ureidopropionate (R02269, EC 3.5.2.2). Catalysed by dihydropyrimidinase: hydA (UABHE_006713).
(R)-5,6-Dihydrothymine <=> (R)-3-Ureidoisobutyrate. (R)-5,6-Dihydrothymine + H2O <=> (R)-3-Ureidoisobutyrate (R03055, EC 3.5.2.2). Catalysed by dihydropyrimidinase: hydA.
Uracil => UMP. UMP + Diphosphate <=> Uracil + 5-Phospho-alpha-D-ribose 1-diphosphate (R00966, EC 2.4.2.9). Catalysed by pyrimidine operon attenuation protein / uracil phosphoribosyltransferase: pyrR (UABHE_000830).
UMP => Uridine. UMP + H2O <=> Uridine + Orthophosphate (R00963, EC 3.1.3.5). Catalysed by 5'/3'-nucleotidase: surE (UABHE_002553); 5'-nucleotidase / UDP-sugar diphosphatase: UABHE_006111.
Uridine => UMP. ATP + Uridine <=> ADP + UMP (R00964, EC 2.7.1.48). Catalysed by uridine kinase: UABHE_005202.
Uracil <=> Pseudouridine 5'-phosphate. Uracil + D-Ribose 5-phosphate <=> Pseudouridine 5'-phosphate + H2O (R01055, EC 4.2.1.70). Catalysed by pseudouridylate synthase: UABHE_002743.
Uridine => UMP. UTP + Uridine <=> UDP + UMP (R00967). Catalysed by uridine kinase: UABHE_005202.
Uridine => UMP. GTP + Uridine <=> GDP + UMP (R00968, EC 2.7.1.48). Catalysed by uridine kinase: UABHE_005202.
Uridine => UMP. ITP + Uridine <=> IDP + UMP (R00970). Catalysed by uridine kinase: UABHE_005202.
Uridine <=> Uracil. Uridine + Orthophosphate <=> Uracil + alpha-D-Ribose 1-phosphate (R01876, EC 2.4.2.3). Catalysed by uridine phosphorylase: UABHE_005406.
Uridine => UMP. dGTP + Uridine <=> dGDP + UMP (R01880). Catalysed by uridine kinase: UABHE_005202.
Uridine => UMP. dTTP + Uridine <=> dTDP + UMP (R02097). Catalysed by uridine kinase: UABHE_005202.
Uridine => UMP. dCTP + Uridine <=> dCDP + UMP (R02327). Catalysed by uridine kinase: UABHE_005202.
Uridine => UMP. dUTP + Uridine <=> dUDP + UMP (R02332). Catalysed by uridine kinase: UABHE_005202.
dUMP => dUDP. ATP + dUMP <=> ADP + dUDP (R02098, EC 2.7.4.9). Catalysed by dTMP kinase: tmk, UABHE_004055.
dUMP => Deoxyuridine. dUMP + H2O <=> Deoxyuridine + Orthophosphate (R02102, EC 3.1.3.5). Catalysed by 5'/3'-nucleotidase: surE; 5'-nucleotidase / UDP-sugar diphosphatase: UABHE_006111.
Deoxyuridine => dUMP. ATP + Deoxyuridine <=> ADP + dUMP (R02099, EC 2.7.1.21). Catalysed by thymidine kinase: UABHE_002548.
Deoxyuridine <=> Uracil. Deoxyuridine + Orthophosphate <=> Uracil + 2-Deoxy-D-ribose 1-phosphate (R02484, EC 2.4.2.3). Catalysed by uridine phosphorylase: UABHE_005406.
dTMP => Thymidine. dTMP + H2O <=> Thymidine + Orthophosphate (R01569, EC 3.1.3.5). Catalysed by 5'/3'-nucleotidase: surE; 5'-nucleotidase / UDP-sugar diphosphatase: UABHE_006111.
Thymidine => dTMP. ATP + Thymidine <=> ADP + dTMP (R01567, EC 2.7.1.21). Catalysed by thymidine kinase: UABHE_002548.
dTTP => dTMP. dTTP + H2O <=> dTMP + Diphosphate (R11323, EC 3.6.1.-). Catalysed by nucleoside triphosphate pyrophosphatase: UABHE_000275.
UTP => UMP. UTP + H2O <=> UMP + Diphosphate (R00662, EC 3.6.1.-). Catalysed by nucleoside triphosphate pyrophosphatase: UABHE_000275.
UTP => dUTP. UTP + Formate <=> dUTP + CO2 + H2O (R11635, EC 1.1.98.6). Catalysed by ribonucleoside-triphosphate reductase (formate): nrdD (UABHE_005902).
CTP => CMP. CTP + H2O <=> CMP + Diphosphate (R00515, EC 3.6.1.-). Catalysed by nucleoside triphosphate pyrophosphatase: UABHE_000275.
Cytidine => CMP. ATP + Cytidine <=> ADP + CMP (R00513, EC 2.7.1.48). Catalysed by uridine kinase: UABHE_005202.
CMP => Cytidine. CMP + H2O <=> Cytidine + Orthophosphate (R00511, EC 3.1.3.5). Catalysed by 5'/3'-nucleotidase: surE; 5'-nucleotidase / UDP-sugar diphosphatase: UABHE_006111.
Cytidine => CMP. UTP + Cytidine <=> UDP + CMP (R00516). Catalysed by uridine kinase: UABHE_005202.
dCDP <=> dCTP. ATP + dCDP <=> ADP + dCTP (R02326, EC 2.7.4.6). Catalysed by nucleoside-diphosphate kinase: ndk.
dCMP => Deoxycytidine. dCMP + H2O <=> Deoxycytidine + Orthophosphate (R01664, EC 3.1.3.5). Catalysed by 5'/3'-nucleotidase: surE; 5'-nucleotidase / UDP-sugar diphosphatase: UABHE_006111.
2'-Deoxy-5-hydroxymethylcytidine-5'-diphosphate => 2'-Deoxy-5-hydroxymethylcytidine-5'-triphosphate. 2'-Deoxy-5-hydroxymethylcytidine-5'-diphosphate + ATP <=> 2'-Deoxy-5-hydroxymethylcytidine-5'-triphosphate + ADP (R00139, EC 2.7.4.6). Catalysed by nucleoside-diphosphate kinase: ndk.
Deoxycytidine => Deoxyuridine. Deoxycytidine + H2O <=> Deoxyuridine + Ammonia (R02485, EC 3.5.4.5). Catalysed by cytidine deaminase: cdd (UABHE_001540).
dCTP => dUTP. dCTP + H2O <=> dUTP + Ammonia (R02325, EC 3.5.4.13). Catalysed by dCTP deaminase: dcd (UABHE_003153).
Cytidine => CMP. GTP + Cytidine <=> GDP + CMP (R00517, EC 2.7.1.48). Catalysed by uridine kinase: UABHE_005202.
Cytidine => CMP. dATP + Cytidine <=> dADP + CMP (R01548). Catalysed by uridine kinase: UABHE_005202.
Cytidine => Uridine. Cytidine + H2O <=> Uridine + Ammonia (R01878, EC 3.5.4.5). Catalysed by cytidine deaminase: cdd.
Cytidine => CMP. dGTP + Cytidine <=> dGDP + CMP (R02091). Catalysed by uridine kinase: UABHE_005202.
Cytidine => CMP. dCTP + Cytidine <=> dCDP + CMP (R02371). Catalysed by uridine kinase: UABHE_005202.
Cytidine => CMP. dUTP + Cytidine <=> dUDP + CMP (R02372). Catalysed by uridine kinase: UABHE_005202.
CTP => dCTP. CTP + Formate <=> dCTP + CO2 + H2O (R11636, EC 1.1.98.6). Catalysed by ribonucleoside-triphosphate reductase (formate): nrdD.
P1,P4-Bis(5'-uridyl) tetraphosphate => UTP. P1,P4-Bis(5'-uridyl) tetraphosphate + H2O <=> UTP + UMP (R00969, EC 3.6.1.17). Catalysed by bis(5'-nucleosidyl)-tetraphosphatase: UABHE_002975.
2',3'-Cyclic UMP => 3'-UMP. 2',3'-Cyclic UMP + H2O <=> 3'-UMP (R03538, EC 3.1.4.16). Catalysed by 2',3'-cyclic-nucleotide 2'-phosphodiesterase / 3'-nucleotidase: UABHE_002444.
3'-UMP => Uridine. 3'-UMP + H2O <=> Uridine + Orthophosphate (R01877, EC 3.1.3.6). Catalysed by 2',3'-cyclic-nucleotide 2'-phosphodiesterase / 3'-nucleotidase: UABHE_002444; 5'/3'-nucleotidase: surE.
2',3'-Cyclic CMP => 3'-CMP. 2',3'-Cyclic CMP + H2O <=> 3'-CMP (R03929, EC 3.1.4.16). Catalysed by 2',3'-cyclic-nucleotide 2'-phosphodiesterase / 3'-nucleotidase: UABHE_002444.
3'-CMP => Cytidine. 3'-CMP + H2O <=> Cytidine + Orthophosphate (R02370, EC 3.1.3.6). Catalysed by 2',3'-cyclic-nucleotide 2'-phosphodiesterase / 3'-nucleotidase: UABHE_002444; 5'/3'-nucleotidase: surE.

[Modules complete in this genome]
Pyrimidine ribonucleotide biosynthesis, UMP => UDP/UTP,CDP/CTP (M00052)
